Organism: Blastomonas ursincola. Proteins placed by automatic annotation (unreviewed entries).

Sub-pathway: 5-phospho-alpha-D-ribose 1-diphosphate from D-ribose 5-phosphate (route I)
Step 1 of 1: ribose-phosphate diphosphokinase (EC 2.7.6.1). Genes: prs (FG486_07365, A0A7V8U884)
  D-ribose 5-phosphate + ATP = 5-phospho-alpha-D-ribose 1-diphosphate + AMP + H(+) [RHEA:15609]

Pathway: 5-phospho-alpha-D-ribose 1-diphosphate biosynthesis (metabolic intermediate biosynthesis) in Blastomonas ursincola.
